26 > 8 > 2 > 4 > 1
Solanum tuberosum, MapMan bin assignment (Mercator4 v7, UniTato)

Identifier: 26.8.2.4.1
Parent bin: 26 > 8 > 2 > 4

Genes assigned to this bin (1):
- Soltu.DM.08G001460
